Pathway: Cyanoamino acid metabolism - Encephalitozoon romaleae
KEGG pathway ero00460
Organism: Encephalitozoon romaleae (Eukaryotes > Fungi > Fungi incertae sedis > Microsporidia)
Derived from the reference map by orthology, which does not show that the pathway is active here.
Class: Metabolism > Metabolism of other amino acids

## Reactions
3-Cyano-L-alanine => gamma-Glutamyl-beta-cyanoalanine. 3-Cyano-L-alanine + L-Glutamate <=> gamma-Glutamyl-beta-cyanoalanine + H2O (R03970, EC 2.3.2.2). Catalysed by gamma-glutamyltranspeptidase / glutathione hydrolase / leukotriene-C4 hydrolase: EROM_051290.
3-Aminopropiononitrile => gamma-Glutamyl-beta-aminopropiononitrile. 3-Aminopropiononitrile + L-Glutamate <=> gamma-Glutamyl-beta-aminopropiononitrile + H2O (R03971, EC 2.3.2.2). Catalysed by gamma-glutamyltranspeptidase / glutathione hydrolase / leukotriene-C4 hydrolase: EROM_051290.
Glycine <=> L-Serine. 5,10-Methylenetetrahydrofolate + Glycine + H2O <=> Tetrahydrofolate + L-Serine (R00945, EC 2.1.2.1). Catalysed by glycine hydroxymethyltransferase: EROM_011260.
